Organism: Methylobacillus flagellatus KT, genome GCF_000013705.1 (Betaproteobacteria); 6 of 6 orthologous groups of one pathway present.

- GdhA, Glutamate dehydrogenase (COG0334; EC 1.4.1.2;EC 1.4.1.4): MFLA_RS06585 (WP_011479508.1, 447 aa)
  L-glutamate + NAD(+) + H2O = 2-oxoglutarate + NH4(+) + NADH + H(+); L-glutamate + NADP(+) + H2O = 2-oxoglutarate + NH4(+) + NADPH + H(+)
- GlnA, Glutamine synthetase (COG0174; EC 6.3.1.2): MFLA_RS02345 (WP_011478823.1, 459 aa), MFLA_RS09490 (WP_011480077.1, 453 aa), MFLA_RS12490 (WP_011480665.1, 469 aa), MFLA_RS13060 (WP_011480780.1, 452 aa)
  L-glutamate + NH4(+) + ATP = L-glutamine + ADP + phosphate + H(+)
- GltB1, Glutamate synthase domain 1 (COG0067; EC 1.4.1.13): MFLA_RS02350 (WP_011478824.1, 298 aa), MFLA_RS13955 (WP_011480950.1, 1836 aa)
  2 L-glutamate + NADP(+) = L-glutamine + 2-oxoglutarate + NADPH + H(+)
- GltB2, Glutamate synthase domain 2 (COG0069; EC 1.4.1.13): MFLA_RS02360 (WP_011478826.1, 444 aa), MFLA_RS13955 (WP_011480950.1, 1836 aa)
  2 L-glutamate + NADP(+) = L-glutamine + 2-oxoglutarate + NADPH + H(+)
- GltB3, Glutamate synthase domain 3 (COG0070; EC 1.4.1.13): MFLA_RS02355 (WP_011478825.1, 230 aa), MFLA_RS13955 (WP_011480950.1, 1836 aa)
  2 L-glutamate + NADP(+) = L-glutamine + 2-oxoglutarate + NADPH + H(+)
- GltD, NADPH-dependent glutamate synthase small chain (COG0493; EC 1.4.1.13): MFLA_RS02875 (WP_011478928.1, 455 aa)
  2 L-glutamate + NADP(+) = L-glutamine + 2-oxoglutarate + NADPH + H(+)

Pathway or system: Glutamine biosynthesis.
